Glycolysis in Actinokineospora bangkokensis

Class: Carbohydrate degradation. Proteins placed by automatic annotation (unreviewed entries).

Sub-pathway: D-glyceraldehyde 3-phosphate and glycerone phosphate from D-glucose
Step 2 of 4: glucose-6-phosphate isomerase (EC 5.3.1.9). Genes: pgi (BJP25_13160, A0A1Q9LRM6)
  alpha-D-glucose 6-phosphate = beta-D-fructose 6-phosphate [RHEA:11816]
Step 3 of 4: diphosphate--fructose-6-phosphate 1-phosphotransferase (EC 2.7.1.90). Genes: pfp (BJP25_07650, A0A1Q9LT00)
  beta-D-fructose 6-phosphate + diphosphate = beta-D-fructose 1,6-bisphosphate + phosphate + H(+) [RHEA:13613]
Step 4 of 4: fructose-bisphosphate aldolase (EC 4.1.2.13). Genes: BJP25_30655 (A0A1Q9LG42)
  beta-D-fructose 1,6-bisphosphate = D-glyceraldehyde 3-phosphate + dihydroxyacetone phosphate [RHEA:14729]

Sub-pathway: D-glyceraldehyde 3-phosphate from glycerone phosphate
Step 1 of 1: triose-phosphate isomerase (EC 5.3.1.1). Genes: tpiA (BJP25_12995, A0A1Q9LRU8)
  D-glyceraldehyde 3-phosphate = dihydroxyacetone phosphate [RHEA:18585]

Sub-pathway: pyruvate from D-glyceraldehyde 3-phosphate
Step 2 of 5: phosphoglycerate kinase (EC 2.7.2.3). Genes: pgk (BJP25_12990, A0A1Q9LRF6)
  (2R)-3-phosphoglycerate + ATP = (2R)-3-phospho-glyceroyl phosphate + ADP [RHEA:14801]
Step 3 of 5: phosphoglycerate mutase (2,3-diphosphoglycerate-dependent) (EC 5.4.2.11); phosphoglycerate mutase (2,3-diphosphoglycerate-independent) (EC 5.4.2.12). Genes: gpmA (BJP25_29670, A0A1Q9LGJ7)
  (2R)-2-phosphoglycerate = (2R)-3-phosphoglycerate [RHEA:15901]
Step 4 of 5: phosphopyruvate hydratase (EC 4.2.1.11). Genes: eno (BJP25_03195, A0A1Q9LD90)
  (2R)-2-phosphoglycerate = phosphoenolpyruvate + H2O [RHEA:10164]
Step 5 of 5: pyruvate kinase (EC 2.7.1.40). Genes: BJP25_10775 (A0A1Q9LQG3)
  pyruvate + ATP = phosphoenolpyruvate + ADP + H(+) [RHEA:18157]
